Protein ubiquitination in Botrytis galanthina

Class: Protein modification. Proteins placed by automatic annotation (unreviewed entries).

Other members. Genes: BGAL_0587g00070 (A0A4S8QJB8), BGAL_0448g00020 (A0A4S8QLC7), BGAL_0562g00020 (A0A4S8QMT2), BGAL_0511g00060 (A0A4S8QNN6), BGAL_0363g00050 (A0A4S8QPA9), BGAL_0616g00060 (A0A4S8QSZ1), BGAL_0249g00050 (A0A4S8QU69), BGAL_0222g00070 (A0A4S8QUB0), BGAL_0213g00080 (A0A4S8QY61), BGAL_0436g00040 (A0A4S8QYM9), BGAL_0087g00050 (A0A4S8R2R7), BGAL_0085g00100 (A0A4S8R428), BGAL_0195g00060 (A0A4S8R5I5), BGAL_0069g00020 (A0A4S8R6K1), BGAL_0012g00530 (A0A4S8RD51), BGAL_0014g00350 (A0A4S8REU5), BGAL_0027g00200 (A0A4S8RIB6), BGAL_0018g00150 (A0A4S8RJE6), BGAL_0280g00140 (A0A4V4HU57)
